Histidine metabolism - Orbus sturtevantii
KEGG pathway osv00340
Organism: Orbus sturtevantii (Prokaryotes > Bacteria > other Gammaproteobacteria > Orbus)
Derived from the reference map by orthology, which does not show that the pathway is active here.
Only part of this genome's gene assignments is listed here.
Class: Metabolism > Amino acid metabolism

Histidine biosynthesis, PRPP => histidine (module M00026, complete in this genome)
Step 1: 5-Phospho-alpha-D-ribose 1-diphosphate <=> 1-(5-Phospho-D-ribosyl)-ATP. 1-(5-Phospho-D-ribosyl)-ATP + Diphosphate <=> ATP + 5-Phospho-alpha-D-ribose 1-diphosphate (R01071, EC 2.4.2.17). Catalysed by ATP phosphoribosyltransferase: hisG (RHO12_00365).
Step 2: 1-(5-Phospho-D-ribosyl)-ATP => Phosphoribosyl-AMP. 1-(5-Phospho-D-ribosyl)-ATP + H2O <=> Phosphoribosyl-AMP + Diphosphate (R04035, EC 3.6.1.31). Catalysed by phosphoribosyl-AMP cyclohydrolase / phosphoribosyl-ATP pyrophosphohydrolase: hisIE (RHO12_00330).
Step 3: Phosphoribosyl-AMP => 5-(5-Phospho-D-ribosylaminoformimino)-1-(5-phosphoribosyl)-imidazole-4-carboxamide. Phosphoribosyl-AMP + H2O <=> 5-(5-Phospho-D-ribosylaminoformimino)-1-(5-phosphoribosyl)-imidazole-4-carboxamide (R04037, EC 3.5.4.19). Catalysed by phosphoribosyl-AMP cyclohydrolase / phosphoribosyl-ATP pyrophosphohydrolase: hisIE.
Step 4: 5-(5-Phospho-D-ribosylaminoformimino)-1-(5-phosphoribosyl)-imidazole-4-carboxamide <=> N-(5'-Phospho-D-1'-ribulosylformimino)-5-amino-1-(5''-phospho-D-ribosyl)-4-imidazolecarboxamide (R04640, EC 5.3.1.16). Catalysed by phosphoribosylformimino-5-aminoimidazole carboxamide ribotide isomerase: hisA (RHO12_00340).
Step 5: N-(5'-Phospho-D-1'-ribulosylformimino)-5-amino-1-(5''-phospho-D-ribosyl)-4-imidazolecarboxamide => D-erythro-1-(Imidazol-4-yl)glycerol 3-phosphate. N-(5'-Phospho-D-1'-ribulosylformimino)-5-amino-1-(5''-phospho-D-ribosyl)-4-imidazolecarboxamide + L-Glutamine <=> D-erythro-1-(Imidazol-4-yl)glycerol 3-phosphate + 1-(5'-Phosphoribosyl)-5-amino-4-imidazolecarboxamide + L-Glutamate (R04558, EC 4.3.2.10). Catalysed by imidazole glycerol-phosphate synthase subunit HisF: hisF (RHO12_00335); imidazole glycerol-phosphate synthase subunit HisH: hisH (RHO12_00345).
Step 6: D-erythro-1-(Imidazol-4-yl)glycerol 3-phosphate => 3-(Imidazol-4-yl)-2-oxopropyl phosphate. D-erythro-1-(Imidazol-4-yl)glycerol 3-phosphate <=> 3-(Imidazol-4-yl)-2-oxopropyl phosphate + H2O (R03457, EC 4.2.1.19). Catalysed by imidazoleglycerol-phosphate dehydratase / histidinol-phosphatase: hisB (RHO12_00350).
Step 7: 3-(Imidazol-4-yl)-2-oxopropyl phosphate <=> L-Histidinol phosphate. L-Histidinol phosphate + 2-Oxoglutarate <=> 3-(Imidazol-4-yl)-2-oxopropyl phosphate + L-Glutamate (R03243, EC 2.6.1.9). Catalysed by histidinol-phosphate aminotransferase: hisC (RHO12_00355).
Step 8: L-Histidinol phosphate => L-Histidinol. L-Histidinol phosphate + H2O <=> L-Histidinol + Orthophosphate (R03013, EC 3.1.3.15). Catalysed by imidazoleglycerol-phosphate dehydratase / histidinol-phosphatase: hisB.
Step 9: L-Histidinol => L-Histidinal. L-Histidinol + NAD+ <=> L-Histidinal + NADH + H+ (R03012, EC 1.1.1.23). Catalysed by histidinol dehydrogenase: hisD (RHO12_00360).
Step 10: L-Histidinal => L-Histidine. L-Histidinal + H2O + NAD+ <=> L-Histidine + NADH + H+ (R01163, EC 1.1.1.23). Catalysed by histidinol dehydrogenase: hisD.

Further reactions
L-Glutamate + L-Cysteine => gamma-L-Glutamyl-L-cysteine. ATP + L-Glutamate + L-Cysteine <=> ADP + Orthophosphate + gamma-L-Glutamyl-L-cysteine (R00894, EC 6.3.2.2). Catalysed by glutamate---cysteine ligase: gshA (RHO12_00820).

Modules complete in this genome
Histidine biosynthesis, PRPP => histidine (M00026)
